A KEGG organism pathway
Organism: Thalassoporum mexicanum (Prokaryotes > Bacteria > Cyanobacteriota > Thalassoporum)
The steps and any description are KEGG's general ones. This genome's genes are matched to them by orthology.

## Reaction sequence 1
1. UDP-glucose => UDP-glucuronate. UDP-glucose + H2O + 2 NAD+ <=> UDP-glucuronate + 2 NADH + 2 H+ (R00286, EC 1.1.1.22). Catalysed by UDPglucose 6-dehydrogenase: Pse7367_0928.
2. UDP-glucuronate <=> UDP-D-galacturonate (R01385, EC 5.1.3.6). Catalysed by UDP-glucuronate 4-epimerase: Pse7367_3615.

## Further reactions
* D-Glucuronolactone <=> D-Glucarate. D-Glucuronolactone + NAD+ + 2 H2O <=> D-Glucarate + NADH + H+ (R02957, EC 1.2.1.3). Catalysed by aldehyde dehydrogenase (NAD+): Pse7367_2269.
* 2,5-Dioxopentanoate <=> 2-Oxoglutarate. 2,5-Dioxopentanoate + NADP+ + H2O <=> 2-Oxoglutarate + NADPH + H+ (R00264, EC 1.2.1.3). Catalysed by aldehyde dehydrogenase (NAD+): Pse7367_2269.

## Compounds on the reference map, across all species
Pyruvate; 2-Oxoglutarate; UDP-glucose; Ascorbate; GDP-mannose; myo-Inositol; UDP-glucuronate; D-Glucuronate; D-Arabinose; D-Xylulose 5-phosphate; L-Arabinose; D-Galacturonate; 2,5-Dioxopentanoate; L-Arabinonate; D-Tagaturonate; UDP-D-galacturonate; 3-Dehydro-L-gulonate; D-Arabinono-1,4-lactone; 5-Dehydro-4-deoxy-D-glucarate; 2-Dehydro-3-deoxy-L-arabinonate; L-Gulonate; D-Glucarate; D-Arabinonate; D-Galactarate; L-Gulono-1,4-lactone; Monodehydroascorbate; L-Ribulose 5-phosphate; L-Arabinono-1,4-lactone; L-Galactono-1,4-lactone; 2-Hydroxy-3-oxopropanoate; Threonate; L-Galactose; GDP-L-galactose; D-Glucuronolactone; beta-D-Glucuronoside; 3-Dehydro-L-threonate; L-xylo-Hexulonolactone; L-Xylulose 5-phosphate; 2-Dehydro-3-deoxy-D-xylonate; 2-Dehydro-3-deoxy-D-glucarate; 1-Phospho-alpha-D-galacturonate; (4R,5S)-4,5,6-Trihydroxy-2,3-dioxohexanoate; D-Glucuronate 1-phosphate; L-Xylonate; L-Lyxonate; Dehydroascorbate; Dehydro-D-arabinono-1,4-lactone; 3-Dehydro-L-gulonate 6-phosphate; L-Gulose; L-Gulose 1-phosphate; GDP-L-gulose; beta-L-Galactose 1-phosphate; L-Galactonate; L-Ascorbate 6-phosphate; D-Galactaro-1,5-lactone; D-Galactaro-1,4-lactone; L-Galactono-1,5-lactone

Name of this pathway: Ascorbate and aldarate metabolism - Thalassoporum mexicanum
KEGG pathway pseu00053
Class: Metabolism > Carbohydrate metabolism

## Modules complete in this genome
* UDP-GlcA/GalA biosynthesis, UDP-Glc => UDP-GlcA => UDP-GalA (M00999)

## Related pathways
* Citrate cycle (TCA cycle); Pentose and glucuronate interconversions; Fructose and mannose metabolism; Amino sugar and nucleotide sugar metabolism; Glyoxylate and dicarboxylate metabolism
